Entner-Doudoroff pathway in Georhizobium profundi

Class: Carbohydrate metabolism. Proteins placed by automatic annotation (unreviewed entries).

Member: phosphogluconate dehydratase (EC 4.2.1.12). Genes: edd (D5400_06035, A0A3Q8XMG5)
  6-phospho-D-gluconate = 2-dehydro-3-deoxy-6-phospho-D-gluconate + H2O [RHEA:17277]
